Organism: Glycine soja
Source: PlantRegMap (part 1 of 2)
Method: promoter scan with the factor's binding motif, no further support

Genes with the motif in their promoter (2409):
glysoja_018629, glysoja_026695, glysoja_008824, glysoja_023286, glysoja_024017, glysoja_024535, glysoja_008221, glysoja_040749, glysoja_042263, glysoja_040688, glysoja_039872, glysoja_042857, glysoja_003593, glysoja_005985, glysoja_010001, glysoja_037000, glysoja_047614, glysoja_037929, glysoja_024147, glysoja_041273, glysoja_013926, glysoja_026760, glysoja_038194, glysoja_025648, glysoja_041835,
glysoja_030110, glysoja_007289, glysoja_032109, glysoja_022841, glysoja_027932, glysoja_004763, glysoja_021696, glysoja_018377, glysoja_047392, glysoja_038837, glysoja_033763, glysoja_021809, glysoja_016115, glysoja_034116, glysoja_009029, glysoja_027388, glysoja_016908, glysoja_019169, glysoja_026007, glysoja_015018, glysoja_039878, glysoja_046902, glysoja_015694, glysoja_001932, glysoja_018089,
glysoja_010020, glysoja_031813, glysoja_026953, glysoja_045202, glysoja_032392, glysoja_015497, glysoja_001824, glysoja_012866, glysoja_000057, glysoja_043836, glysoja_045030, glysoja_004212, glysoja_042028, glysoja_005077, glysoja_015378, glysoja_024765, glysoja_047883, glysoja_043637, glysoja_029039, glysoja_034544, glysoja_017660, glysoja_028335, glysoja_021113, glysoja_041807, glysoja_042364,
glysoja_020951, glysoja_011384, glysoja_039705, glysoja_017147, glysoja_023741, glysoja_006665, glysoja_028013, glysoja_005073, glysoja_012221, glysoja_013374, glysoja_027257, glysoja_019567, glysoja_013540, glysoja_049280, glysoja_001357, glysoja_035761, glysoja_040586, glysoja_037794, glysoja_002721, glysoja_016133, glysoja_004738, glysoja_034281, glysoja_023572, glysoja_009426, glysoja_048887,
glysoja_029735, glysoja_034753, glysoja_005871, glysoja_045447, glysoja_025444, glysoja_031097, glysoja_019995, glysoja_045460, glysoja_048239, glysoja_002367, glysoja_004479, glysoja_031381, glysoja_023774, glysoja_001819, glysoja_013533, glysoja_046998, glysoja_012557, glysoja_035941, glysoja_017386, glysoja_014783, glysoja_007186, glysoja_035121, glysoja_001051, glysoja_009639, glysoja_031681,
glysoja_048894, glysoja_007889, glysoja_022505, glysoja_003548, glysoja_014428, glysoja_024103, glysoja_028101, glysoja_000854, glysoja_031033, glysoja_020939, glysoja_046816, glysoja_000109, glysoja_008089, glysoja_008712, glysoja_034293, glysoja_006961, glysoja_027994, glysoja_002961, glysoja_044193, glysoja_040964, glysoja_044605, glysoja_046154, glysoja_036505, glysoja_031411, glysoja_005912,
glysoja_013244, glysoja_005171, glysoja_046202, glysoja_007940, glysoja_049330, glysoja_006485, glysoja_032255, glysoja_025420, glysoja_018356, glysoja_020192, glysoja_042880, glysoja_000817, glysoja_050114, glysoja_018877, glysoja_009190, glysoja_049282, glysoja_000450, glysoja_026160, glysoja_025040, glysoja_045508, glysoja_038525, glysoja_047808, glysoja_037030, glysoja_002482, glysoja_035220,
glysoja_041541, glysoja_015169, glysoja_046004, glysoja_026878, glysoja_018798, glysoja_022812, glysoja_031528, glysoja_005784, glysoja_012595, glysoja_015936, glysoja_046575, glysoja_031706, glysoja_002960, glysoja_009544, glysoja_020337, glysoja_040849, glysoja_025619, glysoja_039775, glysoja_040214, glysoja_010584, glysoja_020856, glysoja_003055, glysoja_020212, glysoja_041351, glysoja_004395,
glysoja_037613, glysoja_031022, glysoja_040463, glysoja_002729, glysoja_026282, glysoja_035278, glysoja_008593, glysoja_003522, glysoja_018236, glysoja_030036, glysoja_020432, glysoja_026228, glysoja_013905, glysoja_002772, glysoja_033421, glysoja_031122, glysoja_042951, glysoja_023676, glysoja_034732, glysoja_012381, glysoja_040988, glysoja_011731, glysoja_050189, glysoja_042675, glysoja_047903,
glysoja_038191, glysoja_028965, glysoja_037285, glysoja_036736, glysoja_011789, glysoja_031237, glysoja_039016, glysoja_035364, glysoja_044164, glysoja_048177, glysoja_014675, glysoja_005954, glysoja_021156, glysoja_033956, glysoja_007967, glysoja_007671, glysoja_037064, glysoja_042288, glysoja_039770, glysoja_001257, glysoja_034166, glysoja_038312, glysoja_020196, glysoja_004566, glysoja_040219,
glysoja_007369, glysoja_015201, glysoja_045946, glysoja_020340, glysoja_030876, glysoja_030133, glysoja_007977, glysoja_012158, glysoja_030152, glysoja_030991, glysoja_038539, glysoja_032311, glysoja_024154, glysoja_010654, glysoja_039021, glysoja_027884, glysoja_050051, glysoja_035458, glysoja_011270, glysoja_012191, glysoja_008680, glysoja_030382, glysoja_036912, glysoja_003473, glysoja_039462,
glysoja_037494, glysoja_025869, glysoja_025279, glysoja_007260, glysoja_040737, glysoja_016311, glysoja_026471, glysoja_041572, glysoja_037163, glysoja_024434, glysoja_028252, glysoja_035965, glysoja_016524, glysoja_041880, glysoja_015589, glysoja_037446, glysoja_038127, glysoja_031405, glysoja_011249, glysoja_037160, glysoja_008130, glysoja_015768, glysoja_036201, glysoja_028351, glysoja_040396,
glysoja_017559, glysoja_006082, glysoja_040442, glysoja_047121, glysoja_021594, glysoja_045766, glysoja_030783, glysoja_014624, glysoja_045434, glysoja_030654, glysoja_036610, glysoja_016373, glysoja_031999, glysoja_041669, glysoja_034719, glysoja_042100, glysoja_006352, glysoja_021745, glysoja_020117, glysoja_006196, glysoja_029165, glysoja_039354, glysoja_019927, glysoja_037321, glysoja_005103,
glysoja_002797, glysoja_004235, glysoja_007568, glysoja_032378, glysoja_017163, glysoja_027116, glysoja_029987, glysoja_024392, glysoja_017666, glysoja_013181, glysoja_012284, glysoja_012579, glysoja_040798, glysoja_003028, glysoja_025218, glysoja_043833, glysoja_004104, glysoja_047600, glysoja_044818, glysoja_039489, glysoja_047617, glysoja_043796, glysoja_016378, glysoja_039933, glysoja_046782,
glysoja_018906, glysoja_010039, glysoja_001732, glysoja_008306, glysoja_023185, glysoja_045697, glysoja_036339, glysoja_036823, glysoja_041198, glysoja_032721, glysoja_049776, glysoja_003525, glysoja_020542, glysoja_043879, glysoja_026561, glysoja_044999, glysoja_011157, glysoja_006462, glysoja_003271, glysoja_039390, glysoja_013036, glysoja_013781, glysoja_035859, glysoja_021630, glysoja_022459,
glysoja_021960, glysoja_019218, glysoja_025751, glysoja_010221, glysoja_037156, glysoja_014632, glysoja_043475, glysoja_042342, glysoja_046337, glysoja_045853, glysoja_004747, glysoja_021066, glysoja_005490, glysoja_033365, glysoja_013126, glysoja_027990, glysoja_033191, glysoja_030323, glysoja_002306, glysoja_048905, glysoja_027397, glysoja_030526, glysoja_039426, glysoja_047986, glysoja_014824,
glysoja_038567, glysoja_047875, glysoja_002189, glysoja_009662, glysoja_047904, glysoja_049378, glysoja_037024, glysoja_048879, glysoja_031219, glysoja_041283, glysoja_029429, glysoja_034042, glysoja_037885, glysoja_039343, glysoja_005491, glysoja_022819, glysoja_041980, glysoja_018839, glysoja_015929, glysoja_025959, glysoja_022560, glysoja_024547, glysoja_019196, glysoja_010098, glysoja_016901,
glysoja_038261, glysoja_048090, glysoja_041134, glysoja_013958, glysoja_005688, glysoja_042950, glysoja_046152, glysoja_015664, glysoja_043730, glysoja_049353, glysoja_043531, glysoja_032945, glysoja_031186, glysoja_040552, glysoja_031170, glysoja_046442, glysoja_000266, glysoja_011585, glysoja_003633, glysoja_047553, glysoja_023135, glysoja_046713, glysoja_005120, glysoja_049325, glysoja_036620,
glysoja_015336, glysoja_033709, glysoja_006645, glysoja_027653, glysoja_048574, glysoja_005071, glysoja_015705, glysoja_002842, glysoja_000297, glysoja_016438, glysoja_001061, glysoja_028451, glysoja_013347, glysoja_012116, glysoja_025868, glysoja_007739, glysoja_009171, glysoja_024533, glysoja_000490, glysoja_025118, glysoja_042547, glysoja_042936, glysoja_019892, glysoja_040351, glysoja_047750,
glysoja_026830, glysoja_023300, glysoja_050043, glysoja_044032, glysoja_030302, glysoja_001071, glysoja_043281, glysoja_012372, glysoja_049129, glysoja_043242, glysoja_030515, glysoja_025893, glysoja_026908, glysoja_014004, glysoja_031168, glysoja_020217, glysoja_023340, glysoja_017466, glysoja_007531, glysoja_044370, glysoja_000893, glysoja_012364, glysoja_044330, glysoja_009894, glysoja_030966,
glysoja_043446, glysoja_014867, glysoja_018892, glysoja_024890, glysoja_031490, glysoja_022906, glysoja_015196, glysoja_029400, glysoja_048705, glysoja_049743, glysoja_010851, glysoja_005026, glysoja_049489, glysoja_020165, glysoja_041702, glysoja_002627, glysoja_035577, glysoja_024962, glysoja_013170, glysoja_007647, glysoja_041933, glysoja_012929, glysoja_019105, glysoja_047985, glysoja_008717,
glysoja_029722, glysoja_021918, glysoja_047245, glysoja_040070, glysoja_035210, glysoja_015107, glysoja_022257, glysoja_007688, glysoja_024126, glysoja_045097, glysoja_005924, glysoja_013870, glysoja_020595, glysoja_041005, glysoja_009992, glysoja_005897, glysoja_028716, glysoja_028519, glysoja_002047, glysoja_033699, glysoja_039654, glysoja_037897, glysoja_015537, glysoja_048509, glysoja_030492,
glysoja_030419, glysoja_028504, glysoja_022866, glysoja_040612, glysoja_029855, glysoja_007968, glysoja_049273, glysoja_029444, glysoja_033494, glysoja_029924, glysoja_006993, glysoja_006344, glysoja_018386, glysoja_038632, glysoja_012590, glysoja_016640, glysoja_036965, glysoja_019894, glysoja_001105, glysoja_030622, glysoja_025167, glysoja_023900, glysoja_016031, glysoja_026643, glysoja_044617,
glysoja_018286, glysoja_044071, glysoja_016489, glysoja_007171, glysoja_038877, glysoja_023400, glysoja_026856, glysoja_044675, glysoja_009377, glysoja_011790, glysoja_033199, glysoja_046686, glysoja_002340, glysoja_032747, glysoja_010603, glysoja_033317, glysoja_012138, glysoja_011016, glysoja_016110, glysoja_049358, glysoja_025819, glysoja_034461, glysoja_004372, glysoja_035245, glysoja_017654,
glysoja_008677, glysoja_046619, glysoja_008553, glysoja_016967, glysoja_049596, glysoja_009536, glysoja_050177, glysoja_049189, glysoja_012051, glysoja_014737, glysoja_035635, glysoja_044037, glysoja_000139, glysoja_004024, glysoja_016130, glysoja_007234, glysoja_001229, glysoja_020733, glysoja_020959, glysoja_010127, glysoja_036292, glysoja_026217, glysoja_017457, glysoja_004330, glysoja_049679,
glysoja_046755, glysoja_046455, glysoja_049350, glysoja_004812, glysoja_010033, glysoja_050302, glysoja_001311, glysoja_034362, glysoja_015174, glysoja_001972, glysoja_043544, glysoja_020709, glysoja_042246, glysoja_003027, glysoja_043888, glysoja_046245, glysoja_031019, glysoja_016680, glysoja_033904, glysoja_049590, glysoja_024214, glysoja_012457, glysoja_003866, glysoja_011801, glysoja_032023,
glysoja_020458, glysoja_013192, glysoja_049720, glysoja_045974, glysoja_045197, glysoja_036191, glysoja_046366, glysoja_011959, glysoja_002907, glysoja_008842, glysoja_001696, glysoja_022643, glysoja_030579, glysoja_019930, glysoja_025629, glysoja_009385, glysoja_001415, glysoja_017220, glysoja_038995, glysoja_030160, glysoja_017998, glysoja_017261, glysoja_018056, glysoja_050044, glysoja_007870,
glysoja_046173, glysoja_030297, glysoja_008659, glysoja_044883, glysoja_043173, glysoja_028025, glysoja_050078, glysoja_014960, glysoja_042959, glysoja_014416, glysoja_013667, glysoja_049337, glysoja_008131, glysoja_036508, glysoja_006996, glysoja_037237, glysoja_001736, glysoja_012245, glysoja_004251, glysoja_006719, glysoja_014412, glysoja_004171, glysoja_018926, glysoja_015470, glysoja_010724,
glysoja_003364, glysoja_032290, glysoja_032719, glysoja_001165, glysoja_029175, glysoja_041704, glysoja_018032, glysoja_023644, glysoja_011262, glysoja_031232, glysoja_032695, glysoja_029017, glysoja_044613, glysoja_026384, glysoja_025401, glysoja_005485, glysoja_004085, glysoja_031616, glysoja_002708, glysoja_016892, glysoja_023963, glysoja_032452, glysoja_025483, glysoja_013514, glysoja_041919,
glysoja_027069, glysoja_005332, glysoja_025518, glysoja_041050, glysoja_015542, glysoja_042609, glysoja_021678, glysoja_044005, glysoja_011629, glysoja_006394, glysoja_011184, glysoja_002484, glysoja_035156, glysoja_034745, glysoja_017860, glysoja_015762, glysoja_010183, glysoja_044293, glysoja_039570, glysoja_019980, glysoja_046146, glysoja_021680, glysoja_007721, glysoja_032579, glysoja_008284,
glysoja_011206, glysoja_047911, glysoja_047929, glysoja_013811, glysoja_032113, glysoja_041314, glysoja_038490, glysoja_001982, glysoja_033789, glysoja_012151, glysoja_028549, glysoja_035101, glysoja_042572, glysoja_009485, glysoja_047289, glysoja_025234, glysoja_004824, glysoja_038836, glysoja_033460, glysoja_015027, glysoja_028360, glysoja_010752, glysoja_050395, glysoja_031202, glysoja_027074,
glysoja_013313, glysoja_045029, glysoja_043728, glysoja_039216, glysoja_012358, glysoja_031386, glysoja_015885, glysoja_005668, glysoja_018546, glysoja_034562, glysoja_034561, glysoja_022306, glysoja_010087, glysoja_000961, glysoja_006456, glysoja_030111, glysoja_003420, glysoja_023593, glysoja_004119, glysoja_010391, glysoja_001924, glysoja_010691, glysoja_045789, glysoja_025376, glysoja_048420,
glysoja_030616, glysoja_029785, glysoja_036358, glysoja_004504, glysoja_030005, glysoja_028957, glysoja_035276, glysoja_036400, glysoja_038725, glysoja_022528, glysoja_018631, glysoja_037455, glysoja_008061, glysoja_028934, glysoja_021323, glysoja_008174, glysoja_043568, glysoja_008944, glysoja_035936, glysoja_036364, glysoja_040939, glysoja_011855, glysoja_030453, glysoja_022308, glysoja_011519,
glysoja_016868, glysoja_034239, glysoja_004915, glysoja_043508, glysoja_036780, glysoja_018246, glysoja_010722, glysoja_031419, glysoja_001889, glysoja_034386, glysoja_006068, glysoja_009659, glysoja_031800, glysoja_031251, glysoja_030842, glysoja_012474, glysoja_035738, glysoja_010269, glysoja_020251, glysoja_042781, glysoja_008919, glysoja_028096, glysoja_040129, glysoja_015568, glysoja_046910,
glysoja_034397, glysoja_037823, glysoja_020596, glysoja_015843, glysoja_040582, glysoja_048895, glysoja_005062, glysoja_049687, glysoja_018730, glysoja_040329, glysoja_045481, glysoja_030385, glysoja_035906, glysoja_040880, glysoja_049152, glysoja_045066, glysoja_011888, glysoja_032370, glysoja_028325, glysoja_028819, glysoja_021022, glysoja_045312, glysoja_033291, glysoja_013812, glysoja_013445,
glysoja_001411, glysoja_017222, glysoja_021411, glysoja_036029, glysoja_020247, glysoja_013836, glysoja_008694, glysoja_019813, glysoja_043318, glysoja_018636, glysoja_008144, glysoja_001063, glysoja_038184, glysoja_037123, glysoja_041786, glysoja_016310, glysoja_045407, glysoja_025627, glysoja_041409, glysoja_033919, glysoja_047508, glysoja_004582, glysoja_023440, glysoja_019372, glysoja_007893,
glysoja_013316, glysoja_018294, glysoja_043056, glysoja_004334, glysoja_029729, glysoja_027606, glysoja_002602, glysoja_041231, glysoja_033803, glysoja_046051, glysoja_043706, glysoja_017236, glysoja_022500, glysoja_002880, glysoja_001647, glysoja_033358, glysoja_005712, glysoja_029437, glysoja_016074, glysoja_011943, glysoja_036651, glysoja_039246, glysoja_006899, glysoja_032847, glysoja_034991,
glysoja_008277, glysoja_003833, glysoja_002236, glysoja_050280, glysoja_035452, glysoja_033212, glysoja_002934, glysoja_032729, glysoja_044029, glysoja_007290, glysoja_012909, glysoja_024676, glysoja_044388, glysoja_031222, glysoja_035921, glysoja_039555, glysoja_049837, glysoja_023119, glysoja_032473, glysoja_021824, glysoja_046555, glysoja_031519, glysoja_019641, glysoja_030782, glysoja_039451,
glysoja_037100, glysoja_024496, glysoja_042440, glysoja_016843, glysoja_010994, glysoja_001045, glysoja_020967, glysoja_030086, glysoja_031199, glysoja_034902, glysoja_009924, glysoja_027079, glysoja_013780, glysoja_041884, glysoja_025933, glysoja_030535, glysoja_018302, glysoja_049711, glysoja_045391, glysoja_036865, glysoja_036512, glysoja_009184, glysoja_015533, glysoja_048005, glysoja_017859,
glysoja_028378, glysoja_022739, glysoja_030821, glysoja_016837, glysoja_028630, glysoja_005558, glysoja_036130, glysoja_004651, glysoja_008035, glysoja_007871, glysoja_046036, glysoja_025984, glysoja_010402, glysoja_013401, glysoja_038303, glysoja_047592, glysoja_039209, glysoja_013279, glysoja_019376, glysoja_011728, glysoja_032643, glysoja_026222, glysoja_014328, glysoja_009871, glysoja_029761,
glysoja_027552, glysoja_038478, glysoja_043274, glysoja_000811, glysoja_043869, glysoja_034067, glysoja_046234, glysoja_043775, glysoja_000227, glysoja_002560, glysoja_009987, glysoja_025225, glysoja_013834, glysoja_041956, glysoja_017629, glysoja_032965, glysoja_048554, glysoja_017274, glysoja_031641, glysoja_013345, glysoja_020699, glysoja_024184, glysoja_023319, glysoja_038626, glysoja_000843,
glysoja_025462, glysoja_042476, glysoja_006455, glysoja_047371, glysoja_025023, glysoja_030753, glysoja_040222, glysoja_048777, glysoja_042358, glysoja_017257, glysoja_008745, glysoja_005689, glysoja_028333, glysoja_007833, glysoja_033817, glysoja_001726, glysoja_006461, glysoja_050232, glysoja_035903, glysoja_034448, glysoja_018715, glysoja_034311, glysoja_022342, glysoja_041079, glysoja_048662,
glysoja_048862, glysoja_002518, glysoja_011932, glysoja_001671, glysoja_047820, glysoja_002988, glysoja_026066, glysoja_048778, glysoja_023891, glysoja_013531, glysoja_047357, glysoja_031690, glysoja_042704, glysoja_047184, glysoja_012110, glysoja_033720, glysoja_043225, glysoja_042672, glysoja_047394, glysoja_044987, glysoja_002873, glysoja_021397, glysoja_035570, glysoja_038109, glysoja_008338,
glysoja_004682, glysoja_029707, glysoja_032642, glysoja_035591, glysoja_018243, glysoja_017223, glysoja_023479, glysoja_022314, glysoja_017850, glysoja_003044, glysoja_000493, glysoja_027390, glysoja_010979, glysoja_025661, glysoja_001310, glysoja_019081, glysoja_036045, glysoja_024137, glysoja_000424, glysoja_027589, glysoja_009279, glysoja_004373, glysoja_040871, glysoja_030223, glysoja_033420,
glysoja_042904, glysoja_031110, glysoja_038633, glysoja_026871, glysoja_044035, glysoja_048273, glysoja_037879, glysoja_003371, glysoja_047373, glysoja_035580, glysoja_003222, glysoja_015489, glysoja_044354, glysoja_025630, glysoja_029090, glysoja_023633, glysoja_011062, glysoja_035277, glysoja_007768, glysoja_039291, glysoja_046264, glysoja_002985, glysoja_003306, glysoja_032424, glysoja_025867,
glysoja_011469, glysoja_020077, glysoja_042326, glysoja_022651, glysoja_047138, glysoja_019869, glysoja_046891, glysoja_013099, glysoja_034577, glysoja_012849, glysoja_018348, glysoja_022548, glysoja_029918, glysoja_015134, glysoja_036911, glysoja_000928, glysoja_035284, glysoja_039296, glysoja_001694, glysoja_035610, glysoja_004577, glysoja_032407, glysoja_030807, glysoja_028028, glysoja_000226,
glysoja_028600, glysoja_002040, glysoja_036984, glysoja_034052, glysoja_006168, glysoja_026400, glysoja_014315, glysoja_024671, glysoja_021240, glysoja_016665, glysoja_047209, glysoja_031908, glysoja_007182, glysoja_021631, glysoja_036575, glysoja_037757, glysoja_042776, glysoja_008397, glysoja_026874, glysoja_042805, glysoja_004774, glysoja_049662, glysoja_012405, glysoja_045412, glysoja_001794,
glysoja_011321, glysoja_046712, glysoja_038613, glysoja_040436, glysoja_006750, glysoja_045811, glysoja_030612, glysoja_008865, glysoja_016338, glysoja_038148, glysoja_032703, glysoja_041061, glysoja_022935, glysoja_030926, glysoja_047843, glysoja_006861, glysoja_025374, glysoja_022290, glysoja_008653, glysoja_046288, glysoja_040511, glysoja_033033, glysoja_009164, glysoja_006342, glysoja_005321,
glysoja_036286, glysoja_044803, glysoja_032646, glysoja_039554, glysoja_026898, glysoja_007033, glysoja_004545, glysoja_044754, glysoja_032111, glysoja_037754, glysoja_046418, glysoja_013828, glysoja_023579, glysoja_016673, glysoja_025738, glysoja_024874, glysoja_031738, glysoja_002855, glysoja_021764, glysoja_025700, glysoja_008449, glysoja_015047, glysoja_005190, glysoja_039346, glysoja_000416

Regulon: glysoja_035107 targets
